# Protein homeostasis > proteolysis > metallopeptidase activities > aminopeptidase activities > M1-class neutral/aromatic-hydroxyl amino acid aminopeptidase

Organism: Triticum dicoccoides
Source: MapMan bin assignment (PLAZA 5.0)

Genes assigned to this bin (14):
LOC119287108 LOC119294599 LOC119308676 LOC119309522 LOC119326314 TRIDC3BG082750 TRIDC5AG030930 TRIDC5AG067830 TRIDC5BG012620 TRIDC5BG012650 TRIDC5BG032430 TRIDC5BG032580 TRIDC5BG073050 TRIDC6AG026460

Identifier: 19.4.5.6.5
Parent bin: Protein homeostasis > proteolysis > metallopeptidase activities > aminopeptidase activities
